Peptidoglycan biosynthesis in Pandoraea aquatica

Class: Cell wall biogenesis. Proteins placed by automatic annotation (unreviewed entries).

Member: D-alanine--D-alanine ligase (EC 6.3.2.4). Genes: ddl (PAQ31011_02208, A0A5E4UU97)
  2 D-alanine + ATP = D-alanyl-D-alanine + ADP + phosphate + H(+) [RHEA:11224]
Member: UDP-N-acetylmuramate dehydrogenase (EC 1.3.1.98). Genes: murB (PAQ31011_02680, A0A5E4VJN1)
  UDP-N-acetyl-alpha-D-muramate + NADP(+) = UDP-N-acetyl-3-O-(1-carboxyvinyl)-alpha-D-glucosamine + NADPH + H(+) [RHEA:12248]
Member: glutamate racemase (EC 5.1.1.3). Genes: murI (PAQ31011_02125, A0A5E4UME0)
  L-glutamate = D-glutamate [RHEA:12813]
Member: UDP-N-acetylmuramoyl-L-alanine--D-glutamate ligase (EC 6.3.2.9). Genes: murD (PAQ31011_02204, A0A5E4US86)
  UDP-N-acetyl-alpha-D-muramoyl-L-alanine + D-glutamate + ATP = UDP-N-acetyl-alpha-D-muramoyl-L-alanyl-D-glutamate + ADP + phosphate + H(+) [RHEA:16429]
Member: UDP-N-acetylglucosamine 1-carboxyvinyltransferase (EC 2.5.1.7). Genes: murA (PAQ31011_05050, A0A5E4Z508)
  phosphoenolpyruvate + UDP-N-acetyl-alpha-D-glucosamine = UDP-N-acetyl-3-O-(1-carboxyvinyl)-alpha-D-glucosamine + phosphate [RHEA:18681]
Member: UDP-N-acetylmuramate--L-alanine ligase (EC 6.3.2.8). Genes: murC (PAQ31011_02207, A0A5E4USE8)
  UDP-N-acetyl-alpha-D-muramate + L-alanine + ATP = UDP-N-acetyl-alpha-D-muramoyl-L-alanine + ADP + phosphate + H(+) [RHEA:23372]
Member: UDP-N-acetylmuramoyl-L-alanyl-D-glutamate--2,6-diaminopimelate ligase (EC 6.3.2.13). Genes: murE (PAQ31011_02201, A0A5E4UV68)
  UDP-N-acetyl-alpha-D-muramoyl-L-alanyl-D-glutamate + meso-2,6-diaminopimelate + ATP = UDP-N-acetyl-alpha-D-muramoyl-L-alanyl-gamma-D-glutamyl-meso-2,6-diaminopimelate + ADP + phosphate + H(+) [RHEA:23676]
Member: peptidoglycan glycosyltransferase (EC 2.4.99.28). Genes: mrcA_1 (PAQ31011_00283, A0A5E4RP03), mrcA_2 (PAQ31011_00765, A0A5E4SFQ5), pbpC (PAQ31011_01162, A0A5E4T1M8), mrdB (PAQ31011_01346, A0A5E4TE20), PAQ31011_01890 (A0A5E4U920), ftsW (PAQ31011_02205, A0A5E4UTT3), mtgA (PAQ31011_02264, A0A5E4UUB0), PAQ31011_05016 (A0A5E4Z4V0)
  [GlcNAc-(1->4)-Mur2Ac(oyl-L-Ala-gamma-D-Glu-L-Lys-D-Ala-D-Ala)](n)-di-trans,octa-cis-undecaprenyl diphosphate + beta-D-GlcNAc-(1->4)-Mur2Ac(oyl-L-Ala-gamma-D-Glu-L-Lys-D-Ala-D-Ala)-di-trans,octa-cis-undecaprenyl diphosphate = [GlcNAc-(1->4)-Mur2Ac(oyl-L-Ala-gamma-D-Glu-L-Lys-D-Ala-D-Ala)](n+1)-di-trans,octa-cis-undecaprenyl diphosphate + di-trans,octa-cis-undecaprenyl diphosphate + H(+) [RHEA:23708]
Member: UDP-N-acetylmuramoyl-tripeptide--D-alanyl-D-alanine ligase (EC 6.3.2.10). Genes: murF (PAQ31011_02202, A0A5E4UQZ9)
  D-alanyl-D-alanine + UDP-N-acetyl-alpha-D-muramoyl-L-alanyl-gamma-D-glutamyl-meso-2,6-diaminopimelate + ATP = UDP-N-acetyl-alpha-D-muramoyl-L-alanyl-gamma-D-glutamyl-meso-2,6-diaminopimeloyl-D-alanyl-D-alanine + ADP + phosphate + H(+) [RHEA:28374]
Member: phospho-N-acetylmuramoyl-pentapeptide-transferase (EC 2.7.8.13). Genes: mraY (PAQ31011_02203, A0A5E4UR03)
  UDP-N-acetyl-alpha-D-muramoyl-L-alanyl-gamma-D-glutamyl-meso-2,6-diaminopimeloyl-D-alanyl-D-alanine + di-trans,octa-cis-undecaprenyl phosphate = di-trans,octa-cis-undecaprenyl diphospho-N-acetyl-alpha-D-muramoyl-L-alanyl-D-glutamyl-meso-2,6-diaminopimeloyl-D-alanyl-D-alanine + UMP [RHEA:28386]
Member: undecaprenyldiphospho-muramoylpentapeptide beta-N-acetylglucosaminyltransferase (EC 2.4.1.227). Genes: murG (PAQ31011_02206, A0A5E4UR01)
  di-trans,octa-cis-undecaprenyl diphospho-N-acetyl-alpha-D-muramoyl-L-alanyl-D-glutamyl-meso-2,6-diaminopimeloyl-D-alanyl-D-alanine + UDP-N-acetyl-alpha-D-glucosamine = di-trans,octa-cis-undecaprenyl diphospho-[N-acetyl-alpha-D-glucosaminyl-(1->4)]-N-acetyl-alpha-D-muramoyl-L-alanyl-D-glutamyl-meso-2,6-diaminopimeloyl-D-alanyl-D-alanine + UDP + H(+) [RHEA:31227]
Other members. Genes: mrdA (PAQ31011_01347, A0A5E4TBN1), dacA (PAQ31011_01635, A0A5E4TU75), ftsI (PAQ31011_02200, A0A5E4UTV4), murJ (PAQ31011_02686, A0A5E4VHK3), ftsI (PAQ31011_03632, A0A5E4X213)
